MapMan bin: Protein modification > targeting peptide maturation
Species: Sorghum bicolor
Database: MapMan bin assignment (PLAZA 5.0)
Identifier: 18.11
Parent bin: Protein modification
Child terms with annotated genes: Protein modification > targeting peptide maturation > endomembrane system (22); Protein modification > targeting peptide maturation > mitochondrion (14); Protein modification > targeting peptide maturation > plastid (12)

Protein modification > targeting peptide maturation > endomembrane system (22):
LOC110431796 LOC110435048 LOC8054664 LOC8054963 LOC8055349 LOC8056166 LOC8056769 LOC8057978 LOC8059094 LOC8059707 LOC8062529 LOC8065833 LOC8066401 LOC8070876 LOC8073356 LOC8073502 LOC8073691 LOC8077244 LOC8077391 LOC8077936 LOC8082338 LOC8085206

Protein modification > targeting peptide maturation > mitochondrion (14):
Sobic.009G204601, LOC8066010, LOC8078909, LOC8068313, LOC8073785, LOC8061641, LOC8078733, LOC8069779, LOC8054202, LOC8068079, LOC110436301, LOC8060155, Sobic.003G440600, LOC8067474

Protein modification > targeting peptide maturation > plastid (12):
- LOC110431442 (stromal processing peptidase, chloroplastic)
- LOC8060823 (probable zinc metalloprotease EGY2, chloroplastic)
- LOC8061185 (probable zinc metalloprotease EGY1, chloroplastic)
- LOC8061819 (carboxyl-terminal-processing peptidase 1, chloroplastic)
- LOC8062772 (thylakoidal processing peptidase 1, chloroplastic)
- LOC8063020 (probable membrane metalloprotease ARASP2, chloroplastic)
- LOC8076528 (thylakoidal processing peptidase 1, chloroplastic)
- LOC8077906 (chloroplast processing peptidase)
- LOC8078250 (carboxyl-terminal-processing peptidase 3, chloroplastic)
- LOC8080371 (chloroplast processing peptidase)
- LOC8083972 (probable thylakoidal processing peptidase 2, chloroplastic)
- LOC8084705 (carboxyl-terminal-processing peptidase 2, chloroplastic)
